Nicotinate and nicotinamide metabolism - Streptomyces niveus
KEGG pathway snw00760
Organism: Streptomyces niveus (Prokaryotes > Bacteria > Actinomycetota > Streptomyces)
The steps and any description are KEGG's general ones. This genome's genes are matched to them by orthology.
Class: Metabolism > Metabolism of cofactors and vitamins

NAD biosynthesis, aspartate => quinolinate => NAD (module M00115, complete in this genome)
(1) L-Aspartate => Iminoaspartate. L-Aspartate + Oxygen <=> Iminoaspartate + Hydrogen peroxide (R00481, EC 1.4.3.16). Catalysed by L-aspartate oxidase: BBN63_14140.
(2) Iminoaspartate => Quinolinate. Quinolinate + 2 H2O + Orthophosphate <=> Iminoaspartate + Glycerone phosphate (R04292, EC 2.5.1.72). Catalysed by quinolinate synthase: BBN63_25800.
(3) Quinolinate => Nicotinate D-ribonucleotide. Nicotinate D-ribonucleotide + Diphosphate + CO2 <=> Quinolinate + 5-Phospho-alpha-D-ribose 1-diphosphate (R03348, EC 2.4.2.19). Catalysed by nicotinate-nucleotide pyrophosphorylase (carboxylating): BBN63_14135.
(4) Nicotinate D-ribonucleotide <=> Deamino-NAD+. ATP + Nicotinate D-ribonucleotide <=> Diphosphate + Deamino-NAD+ (R03005, EC 2.7.7.1, 2.7.7.18). Catalysed by nicotinate-nucleotide adenylyltransferase: BBN63_23790; HTH-type transcriptional regulator, transcriptional repressor of NAD biosynthesis genes: BBN63_27705.
(5) Deamino-NAD+ => NAD+. ATP + Deamino-NAD+ + L-Glutamine + H2O <=> AMP + Diphosphate + NAD+ + L-Glutamate (R00257, EC 6.3.5.1). Catalysed by NAD+ synthase (glutamine-hydrolysing): BBN63_25215.

Further reactions
  Succinate semialdehyde => Succinate. Succinate semialdehyde + NAD+ + H2O <=> Succinate + NADH + H+ (R00713, EC 1.2.1.16). Catalysed by succinate-semialdehyde dehydrogenase / glutarate-semialdehyde dehydrogenase: gabD2 (BBN63_12520), BBN63_33085.
  Succinate semialdehyde => Succinate. Succinate semialdehyde + NADP+ + H2O <=> Succinate + NADPH + H+ (R00714, EC 1.2.1.16, 1.2.1.79). Catalysed by succinate-semialdehyde dehydrogenase / glutarate-semialdehyde dehydrogenase: gabD2, BBN63_33085.
  Nicotinate D-ribonucleotide <=> Nicotinate. Nicotinate D-ribonucleotide + Diphosphate + ADP + Orthophosphate <=> Nicotinate + 5-Phospho-alpha-D-ribose 1-diphosphate + ATP + H2O + H+ (R01724, EC 6.3.4.21). Catalysed by nicotinate phosphoribosyltransferase: BBN63_22220.
  Nicotinate D-ribonucleotide => Nicotinate D-ribonucleoside. Nicotinate D-ribonucleotide + H2O <=> Nicotinate D-ribonucleoside + Orthophosphate (R03346, EC 3.1.3.5). Catalysed by 5'-nucleotidase: BBN63_18370; 5'-nucleotidase: BBN63_22555.
  Nicotinate D-ribonucleoside <=> Nicotinate. Nicotinate D-ribonucleoside + Orthophosphate <=> Nicotinate + alpha-D-Ribose 1-phosphate + H+ (R02295, EC 2.4.2.1). Catalysed by purine-nucleoside phosphorylase: BBN63_11890.
  Deamino-NAD+ => Nicotinate D-ribonucleotide. Deamino-NAD+ + H2O <=> AMP + Nicotinate D-ribonucleotide (R03004, EC 3.6.1.22). Catalysed by NAD+ diphosphatase: BBN63_10815.
  Nicotinamide => Nicotinate. Nicotinamide + H2O <=> Nicotinate + Ammonia (R01268, EC 3.5.1.19). Catalysed by nicotinamidase/pyrazinamidase: BBN63_22210.
  NAD+ => Nicotinamide D-ribonucleotide. NAD+ + H2O <=> AMP + Nicotinamide D-ribonucleotide (R00103, EC 3.6.1.22). Catalysed by NAD+ diphosphatase: BBN63_10815.
  Nicotinamide D-ribonucleotide <=> NAD+. ATP + Nicotinamide D-ribonucleotide <=> Diphosphate + NAD+ (R00137, EC 2.7.7.1, 2.7.7.18). Catalysed by nicotinate-nucleotide adenylyltransferase: BBN63_23790; HTH-type transcriptional regulator, transcriptional repressor of NAD biosynthesis genes: BBN63_27705.
  NAD+ => NADP+. ATP + NAD+ <=> ADP + NADP+ (R00104, EC 2.7.1.23). Catalysed by NAD+ kinase: BBN63_27630.
  NAD+ => Nicotinamide. NAD+ + Histone N6-acetyl-L-lysine + H2O <=> Nicotinamide + Histone-L-lysine + O-Acetyl-ADP-ribose + H+ (R10633, EC 2.3.1.286). Catalysed by NAD-dependent protein deacetylase/lipoamidase: BBN63_05435.
  NAD+ => Nicotinamide. NAD+ + Protein N6-acetyl-L-lysine + H2O <=> Nicotinamide + Protein lysine + O-Acetyl-ADP-ribose + H+ (R10634, EC 2.3.1.286). Catalysed by NAD-dependent protein deacetylase/lipoamidase: BBN63_05435.
  Nicotinamide D-ribonucleotide => Nicotinate D-ribonucleotide. Nicotinamide D-ribonucleotide + H2O <=> Nicotinate D-ribonucleotide + Ammonia (R02322, EC 3.5.1.42). Catalysed by nicotinamide-nucleotide amidase: BBN63_08100.
  Nicotinamide D-ribonucleotide => Nicotinamide-beta-riboside. Nicotinamide D-ribonucleotide + H2O <=> Nicotinamide-beta-riboside + Orthophosphate (R02323, EC 3.1.3.5). Catalysed by 5'-nucleotidase: BBN63_18370; 5'-nucleotidase: BBN63_22555.
  Nicotinamide-beta-riboside <=> Nicotinamide. Nicotinamide-beta-riboside + Orthophosphate <=> Nicotinamide + alpha-D-Ribose 1-phosphate (R02294, EC 2.4.2.1). Catalysed by purine-nucleoside phosphorylase: BBN63_11890.
  Nicotinamide-beta-riboside => Nicotinamide D-ribonucleotide. ATP + Nicotinamide-beta-riboside <=> ADP + Nicotinamide D-ribonucleotide (R02324, EC 2.7.1.22). Catalysed by HTH-type transcriptional regulator, transcriptional repressor of NAD biosynthesis genes: BBN63_27705.

Modules complete in this genome
  NAD biosynthesis, aspartate => quinolinate => NAD (M00115)
